L-phenylalanine biosynthesis in Gluconobacter oxydans 621H

Class: Amino-acid biosynthesis. Proteins placed by automatic annotation (unreviewed entries).

Sub-pathway: phenylpyruvate from prephenate
Step 1 of 1: prephenate dehydratase (EC 4.2.1.51). Genes: GOX0062 (Q5FUW8)
  prephenate + H(+) = 3-phenylpyruvate + CO2 + H2O [RHEA:21648]
